EMBL GEMs Shewanella violacea DSS12: Cysteine Metabolism
Organism: Shewanella violacea DSS12
13 reactions and 28 genes.
The model file names no subsystems; reactions are grouped by the subsystem or pathway that their identifiers have in BiGG, VMH, KEGG or MetaCyc, so a group may be only a fragment of its pathway.

reaction | equation | compartment | EC | gene rule | PMID
Alanyl aminopeptidase (cys-gly) | Cys-Gly + H2O => L-Cysteine + Glycine | cytosol | 3.4.13.18 | WP_013050038.1 or WP_013050120.1 or WP_013051127.1 or WP_013052882.1 or WP_041419774.1 or WP_041420019.1 | -
Cysteine Desulfhydrase | L-Cysteine + H2O => Hydrogen sulfide + Ammonium + Pyruvate | cytosol | 4.4.1.8 | WP_013051112.1 or WP_013052249.1 | -
Cysteine synthase | O-Acetyl-L-serine + Hydrogen sulfide => Acetate + L-Cysteine + H+ | cytosol | 2.5.1.65 | WP_013050925.1 or WP_049791052.1 or WP_049791077.1 | -
Cysteine desulfurase | L-Cysteine => L-Alanine + Sulfur | cytosol | - | WP_041419774.1 | -
Sulfate adenyltransferase | ATP + GTP + H2O + Sulfate => Adenosine 5'-phosphosulfate + GDP + Phosphate + Diphosphate | cytosol | 2.7.7.4 | WP_013053420.1 or (WP_013050779.1 and WP_041419760.1) | -
Adenylyl-sulfate kinase | Adenosine 5'-phosphosulfate + ATP => ADP + H+ + 3'-Phosphoadenylyl sulfate | cytosol | 2.7.1.25 | WP_041419762.1 | -
Phosphoadenylyl-sulfate reductase (thioredoxin) | 3'-Phosphoadenylyl sulfate + Reduced thioredoxin => 2 H+ + Adenosine 3',5'-bisphosphate + Sulfite + Oxidized thioredoxin | cytosol | 1.8.4.8 | WP_013053092.1 or WP_041419608.1 or (WP_013053092.1 and WP_041419608.1) | -
3',5'-bisphosphate nucleotidase | H2O + Adenosine 3',5'-bisphosphate => AMP + Phosphate | cytosol | 3.1.3.7 | WP_013049309.1 or WP_041420127.1 | -
Sulfite reductase  NADPH2 | 5 H+ + 3 NADPH + Sulfite => 3 H2O + Hydrogen sulfide + 3 NADP+ | cytosol | 1.8.1.2 | WP_013050507.1 or (WP_013049860.1 and WP_013049861.1) | -
Phosphoadenylyl-sulfate reductase (glutaredoxin) | Glutaredoxin (reduced) + 3'-Phosphoadenylyl sulfate => Glutaredoxin (oxidized) + 2 H+ + Adenosine 3',5'-bisphosphate + Sulfite | cytosol | 1.8.4.8 | WP_013051073.1 or WP_041419608.1 or WP_041419823.1 or (WP_013051073.1 and WP_041419608.1) or (WP_013052816.1 and WP_041419608.1) or (WP_041419608.1 and WP_041419823.1) | -
Serine O-acetyltransferase | Acetyl-CoA + L-Serine <=> O-Acetyl-L-serine + CoA | cytosol | 2.3.1.30 | WP_013050868.1 or WP_013053137.1 | -
O-acetyl-L-serine sulfhydrylase | O-Acetyl-L-serine + Thiosulfate => Acetate + S-Sulfo-L-cysteine | cytosol | 2.5.1.47 | WP_013050716.1 or WP_049791052.1 | -
S-sulfo-L-cysteine sulfite lyase | 2 Reduced glutathione + S-Sulfo-L-cysteine => L-Cysteine + Oxidized glutathione + H+ + Sulfite | cytosol | - | - | -